Pathway: Naphthalene degradation - Sanguibacter biliveldensis
KEGG pathway sbil00626
Organism: Sanguibacter biliveldensis (Prokaryotes > Bacteria > Actinomycetota > Sanguibacter)
Derived from the reference map by orthology, which does not show that the pathway is active here.
Only part of this genome's gene assignments is listed here.
Class: Metabolism > Xenobiotics biodegradation and metabolism

Reactions
1-Hydroxymethylnaphthalene => 1-Naphthaldehyde. 1-Hydroxymethylnaphthalene + NAD+ <=> 1-Naphthaldehyde + NADH + H+ (R06917, EC 1.1.1.1). Catalysed by acetaldehyde dehydrogenase / alcohol dehydrogenase: adhE (SANBI_000952); alcohol dehydrogenase, propanol-preferring: SANBI_000042, SANBI_002212.
(2-Naphthyl)methanol => 2-Naphthaldehyde. (2-Naphthyl)methanol + NAD+ <=> 2-Naphthaldehyde + NADH + H+ (R06927, EC 1.1.1.1). Catalysed by acetaldehyde dehydrogenase / alcohol dehydrogenase: adhE; alcohol dehydrogenase, propanol-preferring: SANBI_000042, SANBI_002212.
